SBML model, repository biomodels-net/path2models: Progesterone-mediated oocyte maturation

Organism: Homo sapiens
Annotated as: KEGG hsa04914, GO:0001556

Model of “Progesterone-mediated oocyte maturation” in “Homo sapiens (human)”
Xenopus oocytes are naturally arrested at G2 of meiosis I. Exposure to either insulin/IGF-1 or the steroid hormone progesterone breaks this arrest and induces resumption of the two meiotic division cycles and maturation of the oocyte into a mature, fertilizable egg. This process is termed oocyte maturation. The transition is accompanied by an increase in maturation promoting factor (MPF or Cdc2/cyclin B) which precedes germinal vesicle breakdown (GVBD). Most reports point towards the Mos-MEK1-ERK2 pathway [where ERK is an extracellular signal-related protein kinase, MEK is a MAPK/ERK kinase and Mos is a p42(MAPK) activator] and the polo-like kinase/CDC25 pathway as responsible for the activation of MPF in meiosis, most likely triggered by a decrease in cAMP.
Original Entry
KGML comment: “Creation date: May 13, 2010 12:03:23 +0900 (GMT+09:00)”
KGML version was: 0.71

Compartments: Progesterone-mediated oocyte maturation (size 1)

Species
- IGF1R: symbol qual_IGF1R; KEGG hsa:3480; GeneID 3480; OMIM:147370; Ensembl ENSG00000140443; UniProt P08069 IGF1R; hgnc HGNC:5465; EC 2.7.10.1. Original Kegg Entry Description for “IGF1R, CD221, IGFIR, IGFR, JTK13, MGC142170, MGC142172, MGC18216”: insulin-like growth factor 1 receptor
- IGF1: symbol qual_IGF1; KEGG hsa:3479; GeneID 3479; OMIM:147440; Ensembl ENSG00000017427; UniProt P05019 IGF1; UniProt Q59GC5; UniProt Q5U743; UniProt E9PD02 IGF1. Original Kegg Entry Description for “IGF1, IGF-I, IGF1A, IGFI”: insulin-like growth factor 1 (somatomedin C)
- INS: symbol qual_INS; KEGG hsa:3630; GeneID 3630; OMIM:176730; Ensembl ENSG00000254647; UniProt P01308 INS; hgnc HGNC:6081. Original Kegg Entry Description for “INS, IDDM2, ILPR, IRDN, MODY10”: insulin
- MOS: symbol qual_MOS; KEGG hsa:4342; GeneID 4342; OMIM:190060; Ensembl ENSG00000172680; UniProt P00540 MOS; hgnc HGNC:7199; EC 2.7.11.1. Original Kegg Entry Description for “MOS, MGC119962, MGC119963, MSV”: v-mos Moloney murine sarcoma viral oncogene homolog (EC:2.7.11.1)
- CPEB1: symbol qual_CPEB1; KEGG hsa:64506; GeneID 64506; OMIM:607342; Ensembl ENSG00000214575; UniProt Q9BZB8 CPEB1; hgnc HGNC:21744. Original Kegg Entry Description for “CPEB1, CEBP, CPE-BP1, CPEB, FLJ13203, MGC34136, MGC60106”: cytoplasmic polyadenylation element binding protein 1
- ADCY: symbol qual_ADCY; KEGG hsa:107; KEGG hsa:108; KEGG hsa:109; KEGG hsa:111; KEGG hsa:112; KEGG hsa:113; KEGG hsa:114; KEGG hsa:115. Original Kegg Entry Description for “ADCY1, AC1”: adenylate cyclase 1 (brain) (EC:4.6.1.1) Description for “ADCY2, AC2, FLJ16822, FLJ45092, HBAC2, KIAA1060, MGC133314”: adenylate cyclase 2 (brain) (EC:4.6.1.1) Description for “ADCY3, AC3, KIAA0511”: adenylate cyclase 3 (EC:4.6.1.1) Description for “ADCY5, AC5”: adenylate cyclase 5 (EC:4.6.1.1) Description for “ADCY6, AC6, DKFZp779F075, KIAA0422”: adenylate cyclase 6 (EC:4.6.1.1) Description for “ADCY7, AC7, FLJ36387, KIAA0037”: adenylate cyclase 7 (EC:4.6.1.1) Description for “ADCY8, AC8, ADCY3, HBAC1”: adenylate cyclase 8 (brain) (EC:4.6.1.1)
- KRAS: symbol qual_KRAS; KEGG hsa:3845; GeneID 3845; OMIM:190070; Ensembl ENSG00000133703; UniProt P01116 KRAS; hgnc HGNC:6407. Original Kegg Entry Description for “KRAS, C-K-RAS, K-RAS2A, K-RAS2B, K-RAS4A, K-RAS4B, KI-RAS, KRAS1, KRAS2, NS, NS3, RASK2”: v-Ki-ras2 Kirsten rat sarcoma viral oncogene homolog
- CDK1: symbol qual_CDK1; KEGG hsa:983; GeneID 983; OMIM:116940; Ensembl ENSG00000170312; UniProt P06493 CDK1; UniProt B7Z3D6; hgnc HGNC:1722; EC 2.7.11.23. Original Kegg Entry Description for “CDK1, CDC2, CDC28A, DKFZp686L20222, MGC111195, P34CDC2”: cyclin-dependent kinase 1 (EC:2.7.11.23 2.7.11.22)
- Phosphatidylinositol-3,4,5-trisphosphate: symbol qual_Phosphatidylinositol345trisphosphate; KEGG C05981; KEGG C11554; CHEBI:16618; CHEBI:16152. Original Kegg Entry 1,2-Diacyl-sn-glycero-3-phospho-(1'-myo-inositol-3',4',5'-bisphosphate) All given names: Phosphatidylinositol-3,4,5-trisphosphate 1-Phosphatidyl-1D-myo-inositol 3,4,5-trisphosphate 1,2-Diacyl-sn-glycero-3-phospho-(1'-myo-inositol-3',4',5'-bisphosphate) Formula: C11H20O22P4R2 1,2-Diacyl-sn-glycero-3-phospho-(1'-myo-inositol-3',4'-bisphosphate) All given names: 1-Phosphatidyl-1D-myo-inositol 3,4-bisphosphate 1,2-Diacyl-sn-glycero-3-phospho-(1'-myo-inositol-3',4'-bisphosphate) Formula: C11H19O19P3R2
- AKT: symbol qual_AKT; KEGG hsa:10000; KEGG hsa:207; KEGG hsa:208; GeneID 10000; GeneID 207; GeneID 208; OMIM:611223; OMIM:164730. Original Kegg Entry Description for “AKT3, DKFZp434N0250, PKB-GAMMA, PKBG, PRKBG, RAC-PK-gamma, RAC-gamma, STK-2”: v-akt murine thymoma viral oncogene homolog 3 (protein kinase B, gamma) (EC:2.7.11.1) Description for “AKT1, AKT, MGC99656, PKB, PKB-ALPHA, PRKBA, RAC, RAC-ALPHA”: v-akt murine thymoma viral oncogene homolog 1 Description for “AKT2, PKBB, PKBBETA, PRKBB, RAC-BETA”: v-akt murine thymoma viral oncogene homolog 2
- PDE3: symbol qual_PDE3; KEGG hsa:5139; KEGG hsa:5140; GeneID 5139; GeneID 5140; OMIM:123805; OMIM:602047; Ensembl ENSG00000172572; Ensembl ENSG00000152270. Original Kegg Entry Description for “PDE3A, CGI-PDE, CGI-PDE_A, CGI-PDE-A, FLJ37884”: phosphodiesterase 3A, cGMP-inhibited (EC:3.1.4.17) Description for “PDE3B, HcGIP1, cGIPDE1”: phosphodiesterase 3B, cGMP-inhibited (EC:3.1.4.17)
- ANAPC1: symbol qual_ANAPC1; KEGG hsa:10393; KEGG hsa:246184; KEGG hsa:25847; KEGG hsa:29882; KEGG hsa:29945; KEGG hsa:51433; KEGG hsa:51434; KEGG hsa:51529. Original Kegg Entry Description for “ANAPC10, APC10, DKFZp564L0562, DOC1”: anaphase promoting complex subunit 10 Description for “CDC26, ANAPC12, APC12, C9orf17”: cell division cycle 26 homolog (S. cerevisiae) Description for “ANAPC13, APC13, DKFZp566D193, SWM1”: anaphase promoting complex subunit 13 Description for “ANAPC2, APC2, RP11-350O14.5”: anaphase promoting complex subunit 2 Description for “ANAPC4, APC4”: anaphase promoting complex subunit 4 Description for “ANAPC5, APC5”: anaphase promoting complex subunit 5 Description for “ANAPC7, APC7”: anaphase promoting complex subunit 7 Descrip
- FZR1: symbol qual_FZR1; KEGG hsa:51343; GeneID 51343; OMIM:603619; Ensembl ENSG00000105325; UniProt Q9UM11 FZR1; hgnc HGNC:24824. Original Kegg Entry Description for “FZR1, CDC20C, CDH1, FZR, FZR2, HCDH, HCDH1, KIAA1242”: fizzy/cell division cycle 20 related 1 (Drosophila)
- MAD: symbol qual_MAD; KEGG hsa:10459; KEGG hsa:4085; KEGG hsa:8379; GeneID 10459; GeneID 4085; GeneID 8379; OMIM:604094; OMIM:601467. Original Kegg Entry Description for “MAD2L2, MAD2B, REV7”: MAD2 mitotic arrest deficient-like 2 (yeast) Description for “MAD2L1, HSMAD2, MAD2”: MAD2 mitotic arrest deficient-like 1 (yeast) Description for “MAD1L1, MAD1, PIG9, TP53I9, TXBP181”: MAD1 mitotic arrest deficient-like 1 (yeast)
- BUB1: symbol qual_BUB1; KEGG hsa:699; GeneID 699; OMIM:602452; Ensembl ENSG00000169679; UniProt O43683 BUB1; UniProt Q53QE4 BUB1; hgnc HGNC:1148; EC 2.7.11.1. Original Kegg Entry Description for “BUB1, BUB1A, BUB1L, hBUB1”: budding uninhibited by benzimidazoles 1 homolog (yeast) (EC:2.7.11.1)
- CDC25: symbol qual_CDC25; KEGG hsa:993; KEGG hsa:994; KEGG hsa:995; GeneID 993; GeneID 994; GeneID 995; OMIM:116947; OMIM:116949. Original Kegg Entry Description for “CDC25A, CDC25A2”: cell division cycle 25 homolog A (S. pombe) (EC:3.1.3.48) Description for “CDC25B”: cell division cycle 25 homolog B (S. pombe) Description for “CDC25C, CDC25, PPP1R60”: cell division cycle 25 homolog C (S. pombe) (EC:3.1.3.48)
- PLK1: symbol qual_PLK1; KEGG hsa:5347; GeneID 5347; OMIM:602098; Ensembl ENSG00000166851; UniProt P53350 PLK1; hgnc HGNC:9077; EC 2.7.11.21. Original Kegg Entry Description for “PLK1, PLK, STPK13”: polo-like kinase 1 (EC:2.7.11.21)
- CCNB: symbol qual_CCNB; KEGG hsa:85417; KEGG hsa:891; KEGG hsa:9133; GeneID 85417; GeneID 891; GeneID 9133; OMIM:300456; OMIM:123836. Original Kegg Entry Description for “CCNB3”: cyclin B3 Description for “CCNB1, CCNB”: cyclin B1 Description for “CCNB2, HsT17299”: cyclin B2
- HSP90A: symbol qual_HSP90A; KEGG hsa:3320; KEGG hsa:3326; GeneID 3320; GeneID 3326; OMIM:140571; OMIM:140572; Ensembl ENSG00000080824; Ensembl ENSG00000096384. Original Kegg Entry Description for “HSP90AA1, FLJ31884, HSP86, HSP89A, HSP90A, HSP90N, HSPC1, HSPCA, HSPCAL1, HSPCAL4, HSPN, Hsp89, Hsp90, LAP2”: heat shock protein 90kDa alpha (cytosolic), class A member 1 Description for “HSP90AB1, D6S182, FLJ26984, HSP90-BETA, HSP90B, HSPC2, HSPCB”: heat shock protein 90kDa alpha (cytosolic), class B member 1
- PRK: symbol qual_PRK; KEGG hsa:5566; KEGG hsa:5567; KEGG hsa:5568; KEGG hsa:5613; GeneID 5566; GeneID 5567; GeneID 5568; GeneID 5613. Original Kegg Entry Description for “PRKACA, MGC102831, MGC48865, PKACA”: protein kinase, cAMP-dependent, catalytic, alpha (EC:2.7.11.11) Description for “PRKACB, DKFZp781I2452, MGC41879, MGC9320, PKACB”: protein kinase, cAMP-dependent, catalytic, beta (EC:2.7.11.11) Description for “PRKACG, KAPG, PKACg”: protein kinase, cAMP-dependent, catalytic, gamma (EC:2.7.11.11) Description for “PRKX, PKX1”: protein kinase, X-linked (EC:2.7.11.1)
- PKMYT1: symbol qual_PKMYT1; KEGG hsa:9088; GeneID 9088; OMIM:602474; Ensembl ENSG00000127564; UniProt Q99640 PKMYT1; UniProt Q0IJ49; UniProt F8W164 PKMYT1; hgnc HGNC:29650. Original Kegg Entry Description for “PKMYT1, DKFZp547K1610, FLJ20093, MYT1”: protein kinase, membrane associated tyrosine/threonine 1 (EC:2.7.11.1)
- RPS6KA: symbol qual_RPS6KA; KEGG hsa:27330; KEGG hsa:6195; KEGG hsa:6196; KEGG hsa:6197; GeneID 27330; GeneID 6195; GeneID 6196; GeneID 6197. Original Kegg Entry Description for “RPS6KA6, PP90RSK4, RSK4”: ribosomal protein S6 kinase, 90kDa, polypeptide 6 (EC:2.7.11.1) Description for “RPS6KA1, HU-1, MAPKAPK1A, RSK, RSK1”: ribosomal protein S6 kinase, 90kDa, polypeptide 1 (EC:2.7.11.1) Description for “RPS6KA2, HU-2, MAPKAPK1C, RSK, RSK3, S6K-alpha, S6K-alpha2, p90-RSK3, pp90RSK3”: ribosomal protein S6 kinase, 90kDa, polypeptide 2 (EC:2.7.11.1) Description for “RPS6KA3, CLS, HU-3, ISPK-1, MAPKAPK1B, MRX19, RSK, RSK2, S6K-alpha3, p90-RSK2, pp90RSK2”: ribosomal protein S6 kinase, 90kDa, polypeptide 3 (EC:2.7.11.1)
- MAPK: symbol qual_MAPK; KEGG hsa:5594; KEGG hsa:5595; GeneID 5594; GeneID 5595; OMIM:176948; OMIM:601795; Ensembl ENSG00000100030; Ensembl ENSG00000102882. Original Kegg Entry Description for “MAPK1, ERK, ERK2, ERT1, MAPK2, P42MAPK, PRKM1, PRKM2, p38, p40, p41, p41mapk”: mitogen-activated protein kinase 1 Description for “MAPK3, ERK-1, ERK1, ERT2, HS44KDAP, HUMKER1A, MGC20180, P44ERK1, P44MAPK, PRKM3, p44-ERK1, p44-MAPK”: mitogen-activated protein kinase 3
- MAP2K1: symbol qual_MAP2K1; KEGG hsa:5604; GeneID 5604; OMIM:176872; Ensembl ENSG00000169032; UniProt Q02750 MAP2K1; UniProt A4QPA9; hgnc HGNC:6840; EC 2.7.12.2. Original Kegg Entry Description for “MAP2K1, MAPKK1, MEK1, MKK1, PRKMK1”: mitogen-activated protein kinase kinase 1 (EC:2.7.12.2)
- GNAI: symbol qual_GNAI; KEGG hsa:2770; KEGG hsa:2771; KEGG hsa:2773; GeneID 2770; GeneID 2771; GeneID 2773; OMIM:139310; OMIM:139360. Original Kegg Entry Description for “GNAI1, Gi”: guanine nucleotide binding protein (G protein), alpha inhibiting activity polypeptide 1 Description for “GNAI2, GIP, GNAI2B, H_LUCA15.1, H_LUCA16.1”: guanine nucleotide binding protein (G protein), alpha inhibiting activity polypeptide 2 Description for “GNAI3, 87U6, FLJ26559”: guanine nucleotide binding protein (G protein), alpha inhibiting activity polypeptide 3
- CDK2: symbol qual_CDK2; KEGG hsa:1017; GeneID 1017; OMIM:116953; Ensembl ENSG00000123374; UniProt P24941 CDK2; hgnc HGNC:1771; EC 2.7.11.22. Original Kegg Entry Description for “CDK2, p33(CDK2)”: cyclin-dependent kinase 2 (EC:2.7.11.22)
- CCNA: symbol qual_CCNA; KEGG hsa:890; KEGG hsa:8900; GeneID 890; GeneID 8900; OMIM:123835; OMIM:604036; Ensembl ENSG00000145386; Ensembl ENSG00000133101. Original Kegg Entry Description for “CCNA2, CCN1, CCNA”: cyclin A2 Description for “CCNA1”: cyclin A1
- SPDY: symbol qual_SPDY; KEGG hsa:245711; KEGG hsa:387778; GeneID 245711; GeneID 387778; OMIM:614029; OMIM:614030; Ensembl ENSG00000163806; Ensembl ENSG00000204710. Original Kegg Entry Description for “SPDYA, MGC110856, MGC57218, RINGO3, RINGOA, SPDY1, SPY1”: speedy homolog A (Xenopus laevis) Description for “SPDYC, RINGOC, Ringo2”: speedy homolog C (Xenopus laevis)
- MAPK: symbol qual_MAPK_1; KEGG hsa:1432; KEGG hsa:5599; KEGG hsa:5600; KEGG hsa:5601; KEGG hsa:5602; KEGG hsa:5603; KEGG hsa:6300; GeneID 1432. Original Kegg Entry Description for “MAPK14, CSBP, CSBP1, CSBP2, CSPB1, EXIP, Mxi2, PRKM14, PRKM15, RK, SAPK2A, p38, p38ALPHA”: mitogen-activated protein kinase 14 (EC:2.7.11.24) Description for “MAPK8, JNK, JNK1, JNK1A2, JNK21B1/2, PRKM8, SAPK1”: mitogen-activated protein kinase 8 Description for “MAPK11, P38B, P38BETA2, PRKM11, SAPK2, SAPK2B, p38-2, p38Beta”: mitogen-activated protein kinase 11 (EC:2.7.11.24) Description for “MAPK9, JNK-55, JNK2, JNK2A, JNK2ALPHA, JNK2B, JNK2BETA, PRKM9, SAPK, p54a, p54aSAPK”: mitogen-activated protein kinase 9 (EC:2.7.11.24) Description for “MAPK10, FLJ1209
- MAPK signaling pathway: symbol qual_MAPK_signaling_pathway; KEGG hsa04010. Original Kegg Entry MAPK signaling pathway - Homo sapiens (human)
- cAMP: symbol qual_cAMP; KEGG C00575; CHEBI:17489. Original Kegg Entry cAMP All given names: 3',5'-Cyclic AMP Cyclic adenylic acid Cyclic AMP Adenosine 3',5'-phosphate Adenosine 3',5'-cyclic phosphate cAMP Formula: C10H12N5O6P
- Progesterone: symbol qual_Progesterone; KEGG C00410; CHEBI:17026. Original Kegg Entry 4-Pregnene-3,20-dione All given names: Progesterone 4-Pregnene-3,20-dione Formula: C21H30O2
- PGR: symbol qual_PGR; KEGG hsa:5241; GeneID 5241; OMIM:607311; Ensembl ENSG00000082175; UniProt P06401 PGR; hgnc HGNC:8910. Original Kegg Entry Description for “PGR, NR3C3, PR”: progesterone receptor
- PIK3: symbol qual_PIK3; KEGG hsa:23533; KEGG hsa:5290; KEGG hsa:5291; KEGG hsa:5293; KEGG hsa:5294; KEGG hsa:5295; KEGG hsa:5296; KEGG hsa:8503. Original Kegg Entry Description for “PIK3R5, F730038I15Rik, FLJ26116, FOAP-2, P101-PI3K, p101”: phosphoinositide-3-kinase, regulatory subunit 5 Description for “PIK3CA, MGC142161, MGC142163, PI3K, p110-alpha”: phosphoinositide-3-kinase, catalytic, alpha polypeptide Description for “PIK3CB, DKFZp779K1237, MGC133043, P110BETA, PI3K, PI3KBETA, PIK3C1”: phosphoinositide-3-kinase, catalytic, beta polypeptide (EC:2.7.1.153) Description for “PIK3CD, P110DELTA, PI3K, p110D”: phosphoinositide-3-kinase, catalytic, delta polypeptide (EC:2.7.1.153) Description for “PIK3CG, PI3CG, PI3K, PI3Kgamma, PIK3”: p
- Cell cycle: symbol qual_Cell_cycle; KEGG hsa04110; GO:0000278. Original Kegg Entry Cell cycle - Homo sapiens (human)
- BRAF: symbol qual_BRAF; KEGG hsa:369; KEGG hsa:5894; KEGG hsa:673; GeneID 369; GeneID 5894; GeneID 673; OMIM:311010; OMIM:164760. Original Kegg Entry Description for “ARAF, A-RAF, ARAF1, PKS2, RAFA1”: v-raf murine sarcoma 3611 viral oncogene homolog (EC:2.7.11.1) Description for “RAF1, CRAF, NS5, Raf-1, c-Raf”: v-raf-1 murine leukemia viral oncogene homolog 1 Description for “BRAF, B-RAF1, BRAF1, FLJ95109, MGC126806, MGC138284, NS7, RAFB1”: v-raf murine sarcoma viral oncogene homolog B1 (EC:2.7.11.1)

Logical rules
- PRK: 
   inputs: ADCY (regulates)
- PIK3: 
   inputs: PGR (activates)
- MAPK (qual_MAPK_1): 
   inputs: PGR (activates)
- CDK1: 
   inputs: SPDY (activates)
- CDK2: 
   inputs: SPDY (activates)
- MAP2K1: 
   inputs: MOS (activates)
- MAPK (qual_MAPK): 
   inputs: MAP2K1 (activates)
- RPS6KA: 
   inputs: MAPK (qual_MAPK) (activates)
- CDC25: 
   inputs: PLK1 (activates)
- BUB1: 
   inputs: RPS6KA (activates)
- BRAF: 
   inputs: KRAS (activates)
- PKMYT1: 
   inputs: RPS6KA (inhibits)
- CDK1: 
   inputs: PKMYT1 (inhibits)
- CDK1: 
   inputs: CDC25 (activates)
- MAD: 
   inputs: BUB1 (regulates)
- ANAPC1: 
   inputs: FZR1 (regulates)
- FZR1: 
   inputs: MAD (inhibits)
- MOS: 
   inputs: HSP90A (activates)
- ADCY: 
   inputs: GNAI (inhibits)
- PDE3: 
   inputs: AKT (activates)
- KRAS: 
   inputs: IGF1R (regulates)
- IGF1R: 
   inputs: INS (activates)
- IGF1R: 
   inputs: IGF1 (activates)
- PGR: 
   inputs: Progesterone (activates)